Pathway: Carbon fixation in photosynthetic organisms - Sclerotinia sclerotiorum
KEGG pathway ssl00710
Organism: Sclerotinia sclerotiorum (Eukaryotes > Fungi > Ascomycetes > Leotiomycetes)
Derived from the reference map by orthology, which does not show that the pathway is active here.
Class: Metabolism > Energy metabolism

[Reductive pentose phosphate cycle (Calvin cycle) (module M00165, partly present)]
Step 1: CO2 + D-Ribulose 1,5-bisphosphate => 3-Phospho-D-glycerate. Reaction R00024. No gene is listed for this step.
Step 2: 3-Phospho-D-glycerate => 3-Phospho-D-glyceroyl phosphate. ATP + 3-Phospho-D-glycerate <=> ADP + 3-Phospho-D-glyceroyl phosphate (R01512, EC 2.7.2.3). Catalysed by phosphoglycerate kinase: SS1G_01105.
Step 3: 3-Phospho-D-glyceroyl phosphate => D-Glyceraldehyde 3-phosphate. D-Glyceraldehyde 3-phosphate + Orthophosphate + NAD+ <=> 3-Phospho-D-glyceroyl phosphate + NADH + H+ (R01061, EC 1.2.1.12). Catalysed by glyceraldehyde 3-phosphate dehydrogenase (phosphorylating): SS1G_07798.
Step 4: D-Glyceraldehyde 3-phosphate <=> Glycerone phosphate (R01015, EC 5.3.1.1). Catalysed by triosephosphate isomerase (TIM): SS1G_11433.
Step 5: D-Glyceraldehyde 3-phosphate + Glycerone phosphate => D-Fructose 1,6-bisphosphate. D-Fructose 1,6-bisphosphate <=> Glycerone phosphate + D-Glyceraldehyde 3-phosphate (R01068, EC 4.1.2.13). Catalysed by fructose-bisphosphate aldolase, class II: SS1G_06400, SS1G_06561.
Step 6: D-Fructose 1,6-bisphosphate => D-Fructose 6-phosphate. D-Fructose 1,6-bisphosphate + H2O <=> D-Fructose 6-phosphate + Orthophosphate (R00762, EC 3.1.3.11). Catalysed by fructose-1,6-bisphosphatase I: SS1G_11369.
Step 7: D-Fructose 6-phosphate + D-Glyceraldehyde 3-phosphate <=> D-Erythrose 4-phosphate + D-Xylulose 5-phosphate (R01067, EC 2.2.1.1). Catalysed by transketolase: SS1G_10246.
Step 8: D-Erythrose 4-phosphate + Glycerone phosphate => Sedoheptulose 1,7-bisphosphate. Sedoheptulose 1,7-bisphosphate <=> Glycerone phosphate + D-Erythrose 4-phosphate (R01829, EC 4.1.2.13). Catalysed by fructose-bisphosphate aldolase, class II: SS1G_06400, SS1G_06561.
Step 9: From the product of step 7: D-Erythrose 4-phosphate + D-Fructose 6-phosphate => Sedoheptulose 7-phosphate + D-Glyceraldehyde 3-phosphate. Sedoheptulose 7-phosphate + D-Glyceraldehyde 3-phosphate <=> D-Erythrose 4-phosphate + D-Fructose 6-phosphate (R08575, EC 2.2.1.2). Catalysed by transaldolase: SS1G_00709.
Step 10: From the product of step 8: Sedoheptulose 1,7-bisphosphate => Sedoheptulose 7-phosphate. Reaction R01845. No gene is listed for this step.
Step 11: Sedoheptulose 7-phosphate + D-Glyceraldehyde 3-phosphate <=> D-Ribose 5-phosphate + D-Xylulose 5-phosphate (R01641, EC 2.2.1.1). Catalysed by transketolase: SS1G_10246.
Step 12: D-Ribose 5-phosphate <=> D-Ribulose 5-phosphate (R01056, EC 5.3.1.6). Catalysed by ribose 5-phosphate isomerase A: SS1G_08408.
Step 13: From the product of step 11: D-Xylulose 5-phosphate => D-Ribulose 5-phosphate. D-Ribulose 5-phosphate <=> D-Xylulose 5-phosphate (R01529, EC 5.1.3.1). Catalysed by ribulose-phosphate 3-epimerase: SS1G_01844.
Step 14: D-Ribulose 5-phosphate => D-Ribulose 1,5-bisphosphate. Reaction R01523. No gene is listed for this step.

[C4-dicarboxylic acid cycle, phosphoenolpyruvate carboxykinase type (module M00170, partly present)]
Step 1: Phosphoenolpyruvate => Oxaloacetate. Reaction R00345. No gene is listed for this step.
Step 2: Oxaloacetate <=> L-Aspartate. L-Aspartate + 2-Oxoglutarate <=> Oxaloacetate + L-Glutamate (R00355, EC 2.6.1.1). Catalysed by aspartate aminotransferase, cytoplasmic: SS1G_14097; aspartate aminotransferase, mitochondrial: SS1G_03827.
Step 3: L-Aspartate <=> Oxaloacetate. Reaction R00355 (SS1G_14097, SS1G_03827), as in step 2 of module M00170.
Step 4: Oxaloacetate => Phosphoenolpyruvate. ATP + Oxaloacetate <=> ADP + Phosphoenolpyruvate + CO2 (R00341, EC 4.1.1.49). Catalysed by phosphoenolpyruvate carboxykinase (ATP): SS1G_02281.

[Further reactions]
* Oxaloacetate => (S)-Malate. (S)-Malate + NAD+ <=> Oxaloacetate + NADH + H+ (R00342, EC 1.1.1.37). Catalysed by malate dehydrogenase: SS1G_08975, SS1G_13825.
* Pyruvate <=> L-Alanine. L-Alanine + 2-Oxoglutarate <=> Pyruvate + L-Glutamate (R00258, EC 2.6.1.2). Catalysed by alanine transaminase: SS1G_02202.
* (S)-Malate <=> Pyruvate + CO2. (S)-Malate + NADP+ <=> Pyruvate + CO2 + NADPH + H+ (R00216, EC 1.1.1.40). Catalysed by malate dehydrogenase (oxaloacetate-decarboxylating)(NADP+): SS1G_08827.
